# Carbon fixation pathways in prokaryotes - Lysobacter capsici
KEGG pathway lcp00720
Organism: Lysobacter capsici (Prokaryotes > Bacteria > other Gammaproteobacteria > Lysobacter)
Projected from a reference pathway through KEGG orthologs, so not all of it need apply to this organism.
Class: Metabolism > Energy metabolism

Reductive citrate cycle (Arnon-Buchanan cycle) (module M00173, partly present)
(1) Acetyl-CoA => Pyruvate. Reaction R01196 or R10866. No gene is listed for this step.
(2) Pyruvate => Phosphoenolpyruvate. ATP + Pyruvate + H2O <=> AMP + Phosphoenolpyruvate + Orthophosphate (R00199, EC 2.7.9.2). Catalysed by pyruvate, water dikinase: ppsA (LC55x_2366).
(3) Phosphoenolpyruvate => Oxaloacetate. Orthophosphate + Oxaloacetate <=> H2O + Phosphoenolpyruvate + CO2 (R00345, EC 4.1.1.31). Catalysed by phosphoenolpyruvate carboxylase: LC55x_0544.
(4) Oxaloacetate => (S)-Malate. (S)-Malate + NAD+ <=> Oxaloacetate + NADH + H+ (R00342, EC 1.1.1.37). Catalysed by malate dehydrogenase: mdh (LC55x_3906).
(5) (S)-Malate <=> Fumarate. (S)-Malate <=> Fumarate + H2O (R01082, EC 4.2.1.2). Catalysed by fumarate hydratase, class I: LC55x_2151; fumarate hydratase, class II: LC55x_2860.
(6) Fumarate <=> Succinate. Quinone + Succinate <=> Hydroquinone + Fumarate (R02164, EC 1.3.5.1). Catalysed by succinate dehydrogenase flavoprotein subunit: sdhA (LC55x_2172); succinate dehydrogenase iron-sulfur subunit: LC55x_2173; succinate dehydrogenase cytochrome b subunit: sdhC (LC55x_2170); succinate dehydrogenase membrane anchor subunit: sdhD (LC55x_2171).
(7) Succinate => Succinyl-CoA. ATP + Succinate + CoA <=> ADP + Orthophosphate + Succinyl-CoA (R00405, EC 6.2.1.5). Catalysed by succinyl-CoA synthetase alpha subunit: sucD (LC55x_4252); succinyl-CoA synthetase beta subunit: sucC (LC55x_4253).
(8) Succinyl-CoA => 2-Oxoglutarate. Reaction R01197. No gene is listed for this step.
(9) 2-Oxoglutarate => Isocitrate. Isocitrate + NADP+ <=> 2-Oxoglutarate + CO2 + NADPH + H+ (R00267, EC 1.1.1.42). Catalysed by isocitrate dehydrogenase: icd (LC55x_5693).
(10) Isocitrate => cis-Aconitate. Isocitrate <=> cis-Aconitate + H2O (R01900, EC 4.2.1.3). Catalysed by aconitate hydratase: acnA (LC55x_2504); aconitate hydratase 2 / 2-methylisocitrate dehydratase: acnB (LC55x_2513).
(11) cis-Aconitate => Citrate. Citrate <=> cis-Aconitate + H2O (R01325, EC 4.2.1.3). Catalysed by aconitate hydratase: acnA; aconitate hydratase 2 / 2-methylisocitrate dehydratase: acnB.
(12) Citrate => (3S)-Citryl-CoA. Reaction R01322. No gene is listed for this step.
(13) (3S)-Citryl-CoA => Oxaloacetate + Acetyl-CoA. Reaction R00354. No gene is listed for this step.

Further reactions
Acetyl-CoA => Malonyl-CoA. ATP + Acetyl-CoA + HCO3- <=> ADP + Orthophosphate + Malonyl-CoA (R00742, EC 6.4.1.2). Catalysed by acetyl-CoA carboxylase, biotin carboxylase subunit: accC (LC55x_0875); acetyl-CoA carboxylase carboxyl transferase subunit alpha: accA (LC55x_1846); acetyl-CoA carboxylase carboxyl transferase subunit beta: accD (LC55x_3027); acetyl-CoA carboxylase biotin carboxyl carrier protein: accB (LC55x_0877).
Acetoacetyl-CoA => Acetyl-CoA. 2 Acetyl-CoA <=> CoA + Acetoacetyl-CoA (R00238, EC 2.3.1.9). Catalysed by acetyl-CoA C-acetyltransferase: LC55x_0309, LC55x_3194.
10-Formyltetrahydrofolate => 5,10-Methenyltetrahydrofolate. 5,10-Methenyltetrahydrofolate + H2O <=> 10-Formyltetrahydrofolate + H+ (R01655, EC 3.5.4.9). Catalysed by methylenetetrahydrofolate dehydrogenase (NADP+) / methenyltetrahydrofolate cyclohydrolase: folD (LC55x_2347).
5,10-Methenyltetrahydrofolate => 5,10-Methylenetetrahydrofolate. 5,10-Methylenetetrahydrofolate + NADP+ <=> 5,10-Methenyltetrahydrofolate + NADPH (R01220, EC 1.5.1.5). Catalysed by methylenetetrahydrofolate dehydrogenase (NADP+) / methenyltetrahydrofolate cyclohydrolase: folD.
5,10-Methylenetetrahydrofolate => 5-Methyltetrahydrofolate. 5-Methyltetrahydrofolate + NAD+ <=> 5,10-Methylenetetrahydrofolate + NADH + H+ (R07168, EC 1.5.1.54). Catalysed by methylenetetrahydrofolate reductase (NADH): metF (LC55x_1144).
Acetyl phosphate <=> Acetate. ATP + Acetate <=> ADP + Acetyl phosphate (R00315, EC 2.7.2.1). Catalysed by acetate kinase: LC55x_5377.
Acetate => Acetyl-CoA. ATP + Acetate + CoA <=> AMP + Diphosphate + Acetyl-CoA (R00235, EC 6.2.1.1). Catalysed by acetyl-CoA synthetase: acs (LC55x_5156).
